Pathway: Xylene degradation - Paracoccus methylovorus
KEGG pathway pmeh00622
Organism: Paracoccus methylovorus (Prokaryotes > Bacteria > Alphaproteobacteria > Paracoccus)
Projected from a reference pathway through KEGG orthologs, so not all of it need apply to this organism.
Class: Metabolism > Xenobiotics biodegradation and metabolism

## Reactions
- 4-Methylcatechol => 2-Hydroxy-5-methyl-cis,cis-muconic semialdehyde. 4-Methylcatechol + Oxygen <=> 2-Hydroxy-5-methyl-cis,cis-muconic semialdehyde (R05295, EC 1.13.11.2). Catalysed by catechol 2,3-dioxygenase: JWJ88_18730.
- 2,3-Dihydroxytoluene => 2-Hydroxy-6-keto-2,4-heptadienoate. 2,3-Dihydroxytoluene + Oxygen <=> 2-Hydroxy-6-keto-2,4-heptadienoate (R04089, EC 1.13.11.2). Catalysed by catechol 2,3-dioxygenase: JWJ88_18730.
